Pathway: Folate transport and metabolism - Dyella thiooxydans
KEGG pathway dtx04981
Organism: Dyella thiooxydans (Prokaryotes > Bacteria > other Gammaproteobacteria > Dyella)
Genes are placed on KEGG's reference pathway by orthology. The organism may not use every step.
Class: Organismal Systems > Digestive system

[Genes]
  ATSB10_24300: hypothetical protein [K01934; EC 6.3.3.2]
  ATSB10_21280: diacylglycerol kinase [K00287; EC 1.5.1.3]
  ATSB10_21950: serine hydroxymethyltransferase [K00600; EC 2.1.2.1]
  ATSB10_21290: thymidylate synthase [K00560; EC 2.1.1.45]
  ATSB10_11580: 5-methyltetrahydrofolate--homocysteine methyltransferase [K00548; EC 2.1.1.13]
  ATSB10_11590: 5-methyltetrahydrofolate--homocysteine methyltransferase [K00548; EC 2.1.1.13]
